A KEGG organism pathway
Organism: Microbacterium invictum (Prokaryotes > Bacteria > Actinomycetota > Microbacterium)
The steps and any description are KEGG's general ones. This genome's genes are matched to them by orthology.

Reactions
Benzaldehyde => Benzoate. Benzaldehyde + NAD+ + H2O <=> Benzoate + NADH + H+ (R01419, EC 1.2.1.28). Catalysed by benzaldehyde dehydrogenase (NAD): T9R20_12050.
3-Cresol => 2,3-Dihydroxytoluene. 3-Cresol + Oxygen + NADPH + H+ <=> 2,3-Dihydroxytoluene + NADP+ + H2O (R03566, EC 1.14.13.7). Catalysed by phenol 2-monooxygenase (NADPH): T9R20_12745.
3-Hydroxybenzaldehyde => 3-Hydroxybenzoate. 3-Hydroxybenzaldehyde + NAD+ + H2O <=> 3-Hydroxybenzoate + NADH + H+ (R07667, EC 1.2.1.28). Catalysed by benzaldehyde dehydrogenase (NAD): T9R20_12050.
4-Hydroxybenzaldehyde => 4-Hydroxybenzoate. 4-Hydroxybenzaldehyde + NAD+ + H2O <=> 4-Hydroxybenzoate + NADH + H+ (R01293, EC 1.2.1.28). Catalysed by benzaldehyde dehydrogenase (NAD): T9R20_12050.

This pathway is Toluene degradation - Microbacterium invictum.
KEGG pathway minv00623
Class: Metabolism > Xenobiotics biodegradation and metabolism
